Organism: Odocoileus virginianus. Proteins placed by automatic annotation (unreviewed entries).

Other members. Genes: PNPO (A0A6J0VMU3)

Pathway: pyridoxal 5'-phosphate salvage (cofactor metabolism) in Odocoileus virginianus.
